Nucleotide excision repair - Leptotrichia hofstadii
KEGG pathway lhf03420
Organism: Leptotrichia hofstadii (Prokaryotes > Bacteria > Fusobacteriota > Leptotrichia)
The steps and any description are KEGG's general ones. This genome's genes are matched to them by orthology.
Only part of this genome's gene assignments is listed here.
Class: Genetic Information Processing > Replication and repair

Nucleotide excision repair (NER) is a mechanism to recognize and repair bulky DNA damage caused by compounds, environmental carcinogens, and exposure to UV-light. In humans hereditary defects in the NER pathway are linked to at least three diseases: xeroderma pigmentosum (XP), Cockayne syndrome (CS), and trichothiodystrophy (TTD). The repair of damaged DNA involves at least 30 polypeptides within two different sub-pathways of NER known as transcription-coupled repair (TCR-NER) and global genome repair (GGR-NER). TCR refers to the expedited repair of lesions located in the actively transcribed strand of genes by RNA polymerase II (RNAP II). In GGR-NER the first step of damage recognition involves XPC-hHR23B complex together with XPE complex (in prokaryotes, uvrAB complex). The following steps of GGR-NER and TCR-NER are similar.

Genes:
  JCM16775_1268: NAD-dependent DNA ligase [K01972; EC 6.5.1.2]
  JCM16775_1093: UvrD\/REP helicase [K03657; EC 5.6.2.4]
  JCM16775_1946: thymidylate synthase [K03701]
  JCM16775_0034: transcription-repair coupling factor [K03723; EC 5.6.2.4]
